Organism: Salix purpurea
Source: PlantRegMap
Method: promoter motif matches that lie in conserved elements or pass the FunTFBS conservation filter

Targets with a functional binding site (FunTFBS) (26):
SapurV1A.0001s1430, SapurV1A.0052s0220, SapurV1A.0060s0530, SapurV1A.0066s0300, SapurV1A.0069s0120, SapurV1A.0084s0550, SapurV1A.0128s0420, SapurV1A.0212s0200, SapurV1A.0218s0030, SapurV1A.0263s0060, SapurV1A.0279s0380, SapurV1A.0294s0080, SapurV1A.0402s0090, SapurV1A.0531s0210, SapurV1A.0581s0020, SapurV1A.0633s0270, SapurV1A.0699s0170, SapurV1A.0731s0060, SapurV1A.0808s0200, SapurV1A.0894s0120, SapurV1A.1029s0060, SapurV1A.1262s0010, SapurV1A.1370s0010, SapurV1A.3205s0010, SapurV1A.4223s0010,
SapurV1A.4754s0020

Targets with a motif in a conserved element (90):
SapurV1A.0009s0120, SapurV1A.0013s0470, SapurV1A.0015s0080, SapurV1A.0015s0880, SapurV1A.0041s0670, SapurV1A.0042s0390, SapurV1A.0045s0030, SapurV1A.0054s0210, SapurV1A.0060s0570, SapurV1A.0063s0140, SapurV1A.0065s0270, SapurV1A.0065s0280, SapurV1A.0070s0060, SapurV1A.0080s0460, SapurV1A.0081s0510, SapurV1A.0089s0300, SapurV1A.0095s0250, SapurV1A.0095s0260, SapurV1A.0095s0590, SapurV1A.0096s0270, SapurV1A.0096s0440, SapurV1A.0099s0140, SapurV1A.0111s0370, SapurV1A.0114s0420, SapurV1A.0124s0370,
SapurV1A.0125s0350, SapurV1A.0134s0400, SapurV1A.0141s0020, SapurV1A.0144s0060, SapurV1A.0146s0090, SapurV1A.0149s0080, SapurV1A.0149s0090, SapurV1A.0153s0080, SapurV1A.0155s0160, SapurV1A.0168s0500, SapurV1A.0195s0010, SapurV1A.0196s0150, SapurV1A.0210s0160, SapurV1A.0214s0250, SapurV1A.0220s0300, SapurV1A.0226s0170, SapurV1A.0240s0140, SapurV1A.0279s0250, SapurV1A.0280s0210, SapurV1A.0281s0310, SapurV1A.0285s0040, SapurV1A.0305s0060, SapurV1A.0309s0240, SapurV1A.0351s0180, SapurV1A.0376s0080,
SapurV1A.0392s0260, SapurV1A.0405s0010, SapurV1A.0453s0200, SapurV1A.0458s0130, SapurV1A.0473s0200, SapurV1A.0477s0240, SapurV1A.0507s0120, SapurV1A.0543s0030, SapurV1A.0570s0110, SapurV1A.0604s0150, SapurV1A.0609s0160, SapurV1A.0621s0170, SapurV1A.0634s0090, SapurV1A.0696s0060, SapurV1A.0747s0070, SapurV1A.0766s0150, SapurV1A.0784s0100, SapurV1A.0802s0190, SapurV1A.0854s0060, SapurV1A.0860s0080, SapurV1A.0880s0110, SapurV1A.0896s0080, SapurV1A.0899s0020, SapurV1A.1070s0140, SapurV1A.1161s0030,
SapurV1A.1212s0090, SapurV1A.1218s0130, SapurV1A.1310s0060, SapurV1A.1400s0020, SapurV1A.1428s0120, SapurV1A.1529s0010, SapurV1A.1575s0050, SapurV1A.1667s0040, SapurV1A.1667s0050, SapurV1A.1739s0060, SapurV1A.1760s0020, SapurV1A.2082s0030, SapurV1A.2420s0020, SapurV1A.3295s0010, SapurV1A.3395s0010

Regulon: SapurV1A.0182s0110 targets
